Oxidative phosphorylation in Micromonospora eburnea

Class: Energy metabolism. Proteins placed by automatic annotation (unreviewed entries).

Member: cytochrome-c oxidase (EC 7.1.1.9). Genes: GA0070604_1110 (A0A1C6TW22), GA0070604_3080 (A0A1C6UL79)
  4 Fe(II)-[cytochrome c] + O2 + 8 H(+)(in) = 4 Fe(III)-[cytochrome c] + 2 H2O + 4 H(+)(out) [RHEA:11436]
